LOC104232281 targets
Nicotiana sylvestris, PlantRegMap

Genes with the motif in their promoter (329):
LOC104232345 LOC104224975 LOC104240523 LOC104226119 LOC104245857 LOC104247739 LOC104222194 TRNAA-AGC LOC104249244 LOC104220577 LOC104241932 LOC104241991 LOC104218051 LOC104232605 LOC104231172 LOC104250144 LOC104222856 LOC104241010 LOC104242535 LOC104214324 LOC104239826 LOC104233649 LOC104223458 LOC104244926 LOC104214460
LOC104239837 LOC104246450 LOC104243770 LOC104249849 LOC104240159 TRNAR-UCU LOC104215834 LOC104235395 LOC104237321 LOC104216926 LOC104232515 LOC104238526 LOC104239250 LOC104245468 LOC104248407 LOC104243584 LOC104219167 LOC104236055 LOC104221709 LOC104232376 LOC104239898 LOC104249541 LOC104232543 LOC104223524 LOC104247242
LOC104223528 LOC104226152 LOC104225201 LOC104242111 LOC104246486 LOC104243132 LOC104233835 LOC104236534 TRNAT-CGU LOC104223935 LOC104227903 LOC104243708 LOC104226637 LOC104233356 LOC104220267 LOC104222809 LOC104237309 LOC104235398 LOC104233780 LOC104238171 LOC104225624 LOC104244458 LOC104214612 LOC104239960 LOC104247636
LOC104247000 LOC104230091 LOC104249706 LOC104229023 LOC104219981 LOC104249632 LOC104239080 LOC104243608 LOC104218390 LOC104242434 LOC104247208 LOC104236876 LOC104227992 LOC104218690 LOC104235784 LOC104222170 LOC104245807 LOC104211380 LOC104239377 LOC104222579 LOC104234994 LOC104244303 LOC104244093 LOC104241599 LOC104237650
LOC104226727 LOC104226813 LOC104228932 LOC104239866 LOC104245931 LOC104214523 LOC104228089 LOC104244582 LOC104229933 LOC104210581 LOC104239127 LOC104210139 LOC104214038 LOC104240265 LOC104213144 LOC104246777 LOC104232498 LOC104238923 LOC104234874 LOC104247884 LOC104225186 LOC104243813 LOC104245788 LOC104239726 LOC104224961
atpH LOC104236245 LOC104218303 LOC104215123 LOC104231784 LOC104237397 LOC104227488 LOC104215262 LOC104220363 LOC104246587 LOC104249611 LOC104231234 LOC104234755 LOC104235685 LOC104249449 LOC104242235 LOC104229020 LOC104215948 LOC104231886 LOC104249848 LOC104223245 LOC104213749 LOC104250074 LOC104216851 LOC104222911
LOC104249276 LOC104244574 LOC104225466 LOC104224265 LOC104234465 LOC104226507 LOC104239836 LOC104250106 LOC104222546 LOC104241687 LOC104217556 LOC104227676 LOC104213436 LOC104234334 LOC104236622 LOC104231537 LOC104245874 LOC104239424 LOC104220215 LOC104238746 LOC104237572 LOC104230932 LOC104239486 LOC104225846 LOC104227480
LOC104220364 LOC104248651 LOC104240937 LOC104234208 LOC104212642 LOC104244577 LOC104228736 LOC104234865 LOC104214585 LOC104219454 LOC104232427 LOC104238969 LOC104233383 LOC104227859 LOC104226230 LOC104248204 LOC104231080 LOC104244778 LOC104221158 LOC104215058 LOC104241916 LOC104234953 LOC104212398 LOC104226342 LOC104241746
LOC104241616 LOC104229683 LOC104247859 LOC104242802 LOC104248417 LOC104223337 LOC104213788 LOC104216745 LOC104219502 LOC104246851 LOC104216886 LOC104226062 LOC104227572 LOC104244612 LOC104210441 LOC104232932 LOC104247325 LOC104224613 LOC104244716 LOC104232481 LOC104238106 LOC104249040 LOC104237762 LOC104232526 LOC104219235
LOC104231616 LOC104220384 LOC104229932 LOC104232367 LOC104247674 LOC104229247 TRNAS-AGA LOC104227182 LOC104232898 LOC104219958 LOC104249231 LOC104239889 LOC104237678 LOC104215138 LOC104212833 LOC104222770 LOC104210109 LOC104223947 LOC104245140 LOC104240545 LOC104220981 LOC104233677 LOC104228495 LOC104234916 LOC104210292
LOC104226866 LOC104215535 LOC104232478 LOC104234961 LOC104215654 LOC104248177 LOC104236609 LOC104234973 LOC104215744 LOC104236760 LOC104230244 LOC104248260 LOC104218046 LOC104212631 LOC104234486 LOC104217103 LOC104232640 LOC104242861 LOC104239520 LOC104218173 LOC104231612 LOC104220750 LOC104240241 LOC104224572 LOC104221842
LOC104214427 LOC104249138 LOC104227495 LOC104241896 LOC104242226 ndhJ LOC104239930 LOC104211874 LOC104238563 TRNAD-GUC LOC104242098 LOC104232169 LOC104234278 LOC104213711 LOC104236970 LOC104210610 LOC104230928 LOC104222276 LOC104245137 LOC104240618 LOC104249036 LOC104211582 LOC104246720 LOC104212529 LOC104212369
LOC104244791 LOC104228070 LOC104228591 LOC104221423 LOC104242703 LOC104220713 LOC104213306 LOC104235121 LOC104235808 LOC104249483 LOC104231233 LOC104229447 LOC104248639 LOC104241244 LOC104214737 LOC104245653 LOC104220078 LOC104212493 LOC104219754 LOC104224309 LOC104230912 LOC104233393 LOC104244347 LOC104210575 LOC104236310
LOC104221447 LOC104223745 LOC104228598 LOC104245424
